AGORA2 Eggerthella lenta HGA1: Pyruvate metabolism
Organism: Eggerthella lenta HGA1
17 reactions and 42 genes.

- Aminoacetaldehyde + H2O + NAD+ <-> Glycine + 2 H+ + NADH in the cytosol. aldehyde dehydrogenase (aminoacetaldehyde, nad[c]) (EC 1.2.1.3), encoded by Eggerthella_lenta_HGA1.CDS.396_CDS or Eggerthella_lenta_HGA1.CDS.396.
- Acetyl-CoA + Carboxybiotin-carboxyl-carrier protein -> Holocarboxylase (biotin covalent bound to Lys residue of apoC) + Malonyl-CoA in the cytosol. Acetyl-CoA:carbon-dioxide ligase (ADP-forming) (EC 6.4.1.2), encoded by unknown gene and (Eggerthella_lenta_HGA1.CDS.1276 or Eggerthella_lenta_HGA1.CDS.1276_CDS).
- (R)-Acetoin <-> (S)-Acetoin in the cytosol. (R)-Acetoin racemase, encoded by Eggerthella_lenta_HGA1.CDS.2169 or Eggerthella_lenta_HGA1.CDS.2169_CDS.
- D-Glyceraldehyde + H+ + NADH <-> Glycerol + NAD+ in the cytosol. alcohol dehydrogenase (glycerol) (EC 1.1.1.1), encoded by Eggerthella_lenta_HGA1.CDS.397 or Eggerthella_lenta_HGA1.CDS.397_CDS.
- butanol + NAD+ <-> Butanal + H+ + NADH in the cytosol. alcohol dehydrogenase (butanol) (EC 1.1.1.-), encoded by (Eggerthella_lenta_HGA1.CDS.776 or Eggerthella_lenta_HGA1.CDS.776_CDS or Eggerthella_lenta_HGA1.CDS.2016 or Eggerthella_lenta_HGA1.CDS.2016_CDS) and unknown gene.
- H2O + (S)-lactaldehyde + NAD+ -> 2 H+ + L-lactate + NADH in the cytosol. Lactaldehyde Dehydrogenase (EC 1.2.1.22), encoded by Eggerthella_lenta_HGA1.CDS.493 or Eggerthella_lenta_HGA1.CDS.493_CDS.
- 2 Ferricytochrome c + L-lactate -> 2 Ferrocytochrome C + 2 H+ + Pyruvate in the cytosol. L-Lactate dehydrogenase, irreversible, encoded by Eggerthella_lenta_HGA1.CDS.1349_CDS or Eggerthella_lenta_HGA1.CDS.1349.
- Acetyl-CoA + CO2 + Reduced ferredoxin <-> CoA + Oxidized ferredoxin + H+ + Pyruvate in the cytosol. Pyruvate-flavodoxin oxidoreductase (EC 1.2.7.-) (EC 1.2.7.1), encoded by (Eggerthella_lenta_HGA1.CDS.2553 or Eggerthella_lenta_HGA1.CDS.2553_CDS) or (Eggerthella_lenta_HGA1.CDS.2551 or Eggerthella_lenta_HGA1.CDS.2551_CDS) or (Eggerthella_lenta_HGA1.CDS.2552_CDS or Eggerthella_lenta_HGA1.CDS.2552) or (Eggerthella_lenta_HGA1.CDS.3005 or Eggerthella_lenta_HGA1.CDS.3005_CDS).
- L-lactate + Ubiquinone-8 -> Pyruvate + Ubiquinol-8 in the cytosol. L-Lactate dehydrogenase (ubiquinone) (EC 1.1.2.3), encoded by Eggerthella_lenta_HGA1.CDS.1349_CDS or Eggerthella_lenta_HGA1.CDS.1349.
- L-lactate + Menaquinone 8 -> Menaquinol 8 + Pyruvate in the cytosol. L-Lactate dehydrogenase (menaquinone) (EC 1.1.2.3), encoded by Eggerthella_lenta_HGA1.CDS.1349 or Eggerthella_lenta_HGA1.CDS.1349_CDS.
- H+ + Oxaloacetate + phosphate <-> CO2 + H2O + Phosphoenolpyruvate in the cytosol. phosphoenolpyruvate carboxylase, reversible (EC 4.1.1.31), encoded by Eggerthella_lenta_HGA1.CDS.1913 or Eggerthella_lenta_HGA1.CDS.1913_CDS.
- Acetyl-CoA + phosphate <-> Acetyl phosphate + CoA in the cytosol. phosphotransacetylase (EC 2.3.1.8), encoded by Eggerthella_lenta_HGA1.CDS.1486 or Eggerthella_lenta_HGA1.CDS.1486_CDS.
- Acetate + ATP <-> Acetyl phosphate + ADP in the cytosol. acetate kinase (EC 2.7.2.1), encoded by Eggerthella_lenta_HGA1.CDS.1485 or Eggerthella_lenta_HGA1.CDS.1485_CDS.
- Acetyl phosphate + H2O -> Acetate + H+ + phosphate in the cytosol. acylphosphatase (2) (EC 3.6.1.7), encoded by Eggerthella_lenta_HGA1.CDS.819 or Eggerthella_lenta_HGA1.CDS.819_CDS.
- Acetate + Diphosphate -> Acetyl phosphate + phosphate in the cytosol. Pyrophosphate:acetate phosphotransferase, encoded by Eggerthella_lenta_HGA1.CDS.2266_CDS or Eggerthella_lenta_HGA1.CDS.2833_CDS or Eggerthella_lenta_HGA1.CDS.2823 or Eggerthella_lenta_HGA1.CDS.2833 or Eggerthella_lenta_HGA1.CDS.2823_CDS or Eggerthella_lenta_HGA1.CDS.2266.
- H2O + (R)-S-lactoylglutathionate(1-) -> Reduced glutathione + H+ + D-lactate in the cytosol. Hydroxyacylglutathione Hydrolase (EC 3.1.2.6), encoded by Eggerthella_lenta_HGA1.CDS.202 or Eggerthella_lenta_HGA1.CDS.202_CDS.
- Reduced glutathione + methylglyoxal -> (R)-S-lactoylglutathionate(1-) in the cytosol. Lactoylglutathione Lyase (EC 4.4.1.5), encoded by Eggerthella_lenta_HGA1.CDS.2930 or Eggerthella_lenta_HGA1.CDS.2930_CDS.